Nucleotide metabolism > purines > GMP biosynthesis > AMP deaminase activities
Acer truncatum, MapMan bin assignment (PLAZA 5.0)

Identifier: 6.1.2.1
Parent bin: Nucleotide metabolism > purines > GMP biosynthesis
Child terms with annotated genes: Nucleotide metabolism > purines > GMP biosynthesis > AMP deaminase activities > membrane-associated AMP deaminase (FAC1) (3); Nucleotide metabolism > purines > GMP biosynthesis > AMP deaminase activities > N6-methylated-AMP deaminase (MAPDA/ADAL) (1)

Nucleotide metabolism > purines > GMP biosynthesis > AMP deaminase activities > membrane-associated AMP deaminase (FAC1) (3):
Atru.chr11.1868 Atru.chr11.1869 Atru.chr8.2268

Nucleotide metabolism > purines > GMP biosynthesis > AMP deaminase activities > N6-methylated-AMP deaminase (MAPDA/ADAL) (1):
Atru.chr10.2176
